A KEGG organism pathway
Organism: Cherax quadricarinatus (Australian red claw crayfish) (Eukaryotes > Animals > other Arthropods > Crustaceans)
The steps and any description are KEGG's general ones. This genome's genes are matched to them by orthology.

Reaction sequence 1:
1) (Glc)3 (GlcNAc)2 (Man)9 (Asn)1 => (Glc)2 (GlcNAc)2 (Man)9 (Asn)1. H2O + G00009 <=> beta-D-Glucose + G00171 (R05979, EC 3.2.1.106). Catalysed by mannosyl-oligosaccharide glucosidase: GCS1 (128687664).
2) (Glc)2 (GlcNAc)2 (Man)9 (Asn)1 => (Glc)1 (GlcNAc)2 (Man)9 (Asn)1. H2O + G00171 <=> D-Glucose + G00010 (R05980, EC 3.2.1.207). Catalysed by mannosyl-oligosaccharide alpha-1,3-glucosidase: 128696024, 138851937.
3) (Glc)1 (GlcNAc)2 (Man)9 (Asn)1 => (GlcNAc)2 (Man)9 (Asn)1. H2O + G00010 <=> D-Glucose + G00011 (R05981, EC 3.2.1.207). Catalysed by mannosyl-oligosaccharide alpha-1,3-glucosidase: 128696024, 138851937.
4) (GlcNAc)2 (Man)9 (Asn)1 => (GlcNAc)2 (Man)8 (Asn)1. H2O + G00011 <=> D-Mannose + G10694 (R06722, EC 3.2.1.209). Catalysed by endoplasmic reticulum Man9GlcNAc2 1,2-alpha-mannosidase: alpha-Man-Ib (128691872).
5) (GlcNAc)2 (Man)8 (Asn)1 => (GlcNAc)2 (Man)5 (Asn)1. G10694 + 3 H2O <=> G00012 + 3 D-Mannose (R12479, EC 3.2.1.113). Catalysed by mannosyl-oligosaccharide alpha-1,2-mannosidase: alpha-Man-Ia (128698200).

Reaction sequence 2 (genes listed for only part of it):
1) Dolichyl phosphate => N-Acetyl-D-glucosaminyldiphosphodolichol. UDP-N-acetyl-alpha-D-glucosamine + Dolichyl phosphate <=> UMP + N-Acetyl-D-glucosaminyldiphosphodolichol (R05969, EC 2.7.8.15). Catalysed by UDP-N-acetylglucosamine--dolichyl-phosphate N-acetylglucosaminephosphotransferase: Alg7 (128685470).
2) N-Acetyl-D-glucosaminyldiphosphodolichol => N,N'-Chitobiosyldiphosphodolichol. UDP-N-acetyl-D-glucosamine + N-Acetyl-D-glucosaminyldiphosphodolichol <=> UDP + N,N'-Chitobiosyldiphosphodolichol (R05970, EC 2.4.1.141). Catalysed by beta-1,4-N-acetylglucosaminyltransferase: Alg14 (128684999).
3) N,N'-Chitobiosyldiphosphodolichol => (GlcNAc)2 (Man)1 (PP-Dol)1. GDP-D-mannose + N,N'-Chitobiosyldiphosphodolichol <=> GDP + G00003 (R05972, EC 2.4.1.142). Catalysed by beta-1,4-mannosyltransferase: Alg1 (128700990).
4) (GlcNAc)2 (Man)1 (PP-Dol)1 => (GlcNAc)2 (Man)2 (PP-Dol)1. GDP-D-mannose + G00003 <=> GDP + G00004 (R05973, EC 2.4.1.132). Catalysed by alpha-1,3/alpha-1,6-mannosyltransferase: Alg2 (128692820).
5) (GlcNAc)2 (Man)2 (PP-Dol)1 => (GlcNAc)2 (Man)3 (PP-Dol)1. GDP-D-mannose + G00004 <=> GDP + G00005 (R06238, EC 2.4.1.257). Catalysed by alpha-1,3/alpha-1,6-mannosyltransferase: Alg2.
6) (GlcNAc)2 (Man)3 (PP-Dol)1 => (GlcNAc)2 (Man)4 (PP-Dol)1. G00005 + GDP-D-mannose <=> G10526 + GDP (R06127, EC 2.4.1.131). Catalysed by alpha-1,2-mannosyltransferase: Alg11 (128696083).
7) (GlcNAc)2 (Man)4 (PP-Dol)1 => (GlcNAc)2 (Man)5 (PP-Dol)1. G10526 + GDP-D-mannose <=> G00006 + GDP (R06128, EC 2.4.1.131). Catalysed by alpha-1,2-mannosyltransferase: Alg11.
8) (GlcNAc)2 (Man)5 (PP-Dol)1 => (GlcNAc)2 (Man)6 (PP-Dol)1. Dolichyl phosphate D-mannose + G00006 <=> Dolichyl phosphate + G10595 (R06258, EC 2.4.1.258). Catalysed by alpha-1,3-mannosyltransferase: Alg3 (128694224).
9) (GlcNAc)2 (Man)6 (PP-Dol)1 => (GlcNAc)2 (Man)7 (PP-Dol)1. Dolichyl phosphate D-mannose + G10595 <=> Dolichyl phosphate + G10596 (R06259, EC 2.4.1.259). Catalysed by alpha-1,2-mannosyltransferase: Alg9 (128698191).
10) (GlcNAc)2 (Man)7 (PP-Dol)1 => (GlcNAc)2 (Man)8 (PP-Dol)1. Dolichyl phosphate D-mannose + G10596 <=> Dolichyl phosphate + G10597 (R06260, EC 2.4.1.260). Catalysed by alpha-1,6-mannosyltransferase: Alg12 (128702662).
11) (GlcNAc)2 (Man)8 (PP-Dol)1 => (GlcNAc)2 (Man)9 (PP-Dol)1. Dolichyl phosphate D-mannose + G10597 <=> Dolichyl phosphate + G00007 (R06261, EC 2.4.1.261). Catalysed by alpha-1,2-mannosyltransferase: Alg9.
12) From the substrate of step 1: Dolichyl phosphate => Dolichyl beta-D-glucosyl phosphate. UDP-glucose + Dolichyl phosphate <=> UDP + Dolichyl beta-D-glucosyl phosphate (R01005, EC 2.4.1.117). Catalysed by dolichyl-phosphate beta-glucosyltransferase: wol (128695560).
13) Dolichyl beta-D-glucosyl phosphate + (GlcNAc)2 (Man)9 (PP-Dol)1 => (Glc)1 (GlcNAc)2 (Man)9 (PP-Dol)1. Reaction R06262. No gene is listed for this step.
14) (Glc)1 (GlcNAc)2 (Man)9 (PP-Dol)1 => (Glc)2 (GlcNAc)2 (Man)9 (PP-Dol)1. Reaction R06263. No gene is listed for this step.
15) (Glc)2 (GlcNAc)2 (Man)9 (PP-Dol)1 => (Glc)3 (GlcNAc)2 (Man)9 (PP-Dol)1. Dolichyl D-glucosyl phosphate + G10599 <=> Dolichyl phosphate + G00008 (R06264, EC 2.4.1.256). Catalysed by alpha-1,2-glucosyltransferase: Alg10 (128684678).

Reaction sequence 3 (genes listed for only part of it):
1) (GlcNAc)3 (Man)5 (Asn)1 => (GlcNAc)3 (Man)3 (Asn)1. G00013 + 2 H2O <=> G00014 + 2 alpha-D-Mannose (R05984, EC 3.2.1.114). Catalysed by alpha-mannosidase II: 128694208.
2) (GlcNAc)3 (Man)3 (Asn)1 => (GlcNAc)4 (Man)3 (Asn)1. UDP-N-acetyl-D-glucosamine + G00014 <=> UDP + G00015 (R05985, EC 2.4.1.143). Catalysed by alpha-1,6-mannosyl-glycoprotein beta-1,2-N-acetylglucosaminyltransferase: 128703376.
3) (GlcNAc)4 (Man)3 (Asn)1 => (GlcNAc)5 (Man)3 (Asn)1. UDP-N-acetyl-D-glucosamine + G00015 <=> UDP + G00019 (R05986, EC 2.4.1.144). Catalysed by beta-1,4-mannosyl-glycoprotein beta-1,4-N-acetylglucosaminyltransferase: Mgat3 (128689484).
4) From the product of step 2: (GlcNAc)4 (Man)3 (Asn)1 => (GlcNAc)5 (Man)3 (Asn)1. UDP-N-acetyl-D-glucosamine + G00015 <=> UDP + G00020 (R05987, EC 2.4.1.145). Catalysed by alpha-1,3-mannosylglycoprotein beta-1,4-N-acetylglucosaminyltransferase A/B: Mgat4a (128691146).
5) (GlcNAc)5 (Man)3 (Asn)1 => (GlcNAc)6 (Man)3 (Asn)1. Reaction R05991. No gene is listed for this step.
6) (GlcNAc)6 (Man)3 (Asn)1 => (GlcNAc)7 (Man)3 (Asn)1. UDP-N-acetyl-D-glucosamine + G00021 <=> UDP + G00022 (R05992, EC 2.4.1.201). Catalysed by alpha-1,3-mannosylglycoprotein beta-1,4-N-acetylglucosaminyltransferase C: 128684229.
7) From the product of step 2: (GlcNAc)4 (Man)3 (Asn)1 => Core fucose. GDP-L-fucose + G00015 <=> GDP + Core fucose (R05988, EC 2.4.1.68). Catalysed by glycoprotein 6-alpha-L-fucosyltransferase: 128688831, FucT6 (128693056), 128694009, 128694011, 128694012, 128695552, 128696551, 128696602, 138852779, 138854030.
8) Core fucose => (Gal)2 (GlcNAc)4 (LFuc)1 (Man)3 (Asn)1. Reaction R05989. No gene is listed for this step.
9) (Gal)2 (GlcNAc)4 (LFuc)1 (Man)3 (Asn)1 => DS 3. Reaction R05990. No gene is listed for this step.

Further reactions:
* (Glc)3 (GlcNAc)2 (Man)9 (PP-Dol)1 + Protein asparagine => Dolichyl diphosphate + (Glc)3 (GlcNAc)2 (Man)9 (Asn)1. Protein asparagine + G00008 <=> Dolichyl diphosphate + G00009 (R05976, EC 2.4.99.18). Catalysed by dolichyl-diphosphooligosaccharide---protein glycosyltransferase: Stt3B (128694854), Stt3A (128702965); dolichyl-diphosphooligosaccharide---protein glycosyltransferase subunit 1 (ribophorin I): 128698401; dolichyl-diphosphooligosaccharide---protein glycosyltransferase subunit 2 (ribophorin II): OstDelta (128703423); dolichyl-diphosphooligosaccharide---protein glycosyltransferase subunit DDOST/WBP1: Ost48 (128685107); dolichyl-diphosphooligosaccharide---protein glycosyltransferase subunit MAGT1/TUSC3: Ostgamma (128691708); oligosaccharyltransferase complex subunit OSTC: 128706535; dolichyl-diphosphooligosaccharide--protein glycosyltransferase subunit KCP2: 128698233.
* Dolichol => Dolichyl phosphate. CTP + Dolichol <=> CDP + Dolichyl phosphate (R01018, EC 2.7.1.108). Catalysed by dolichol kinase: Dolk (128689361).
* GDP-mannose + Dolichyl phosphate => Dolichyl phosphate D-mannose. GDP-mannose + Dolichyl phosphate <=> GDP + Dolichyl phosphate D-mannose (R01009, EC 2.4.1.83). Catalysed by dolichol-phosphate mannosyltransferase: Dpm1 (128693202); dolichol-phosphate mannosyltransferase subunit 3: 128704936, 138850906.
* (GlcNAc)2 (Man)5 (Asn)1 => (GlcNAc)3 (Man)5 (Asn)1. UDP-N-acetyl-D-glucosamine + G00012 <=> UDP + G00013 (R05983, EC 2.4.1.101). Catalysed by alpha-1,3-mannosyl-glycoprotein beta-1,2-N-acetylglucosaminyltransferase: Mgat1 (128696326).
* Dolichyl diphosphate => Dolichyl phosphate. Dolichyl diphosphate + H2O <=> Dolichyl phosphate + Orthophosphate (R01004, EC 3.6.1.43). Catalysed by dolichyldiphosphatase: 128687130.
* Polyprenol => Dolichol. Dolichol + NADP+ <=> Polyprenol + NADPH + H+ (R12299, EC 1.3.1.94). Catalysed by 3-oxo-5-alpha-steroid 4-dehydrogenase 3 / polyprenol reductase: 128698730.
* Polyprenol => ditrans,polycis-Polyprenal. Polyprenol + NAD+ <=> ditrans,polycis-Polyprenal + NADH + H+ (R13402, EC 1.1.1.441). Catalysed by polyprenol dehydrogenase [NAD(P)H]: 128687282.
* ditrans,polycis-Polyprenal => Dolichal. Dolichal + NADP+ <=> ditrans,polycis-Polyprenal + NADPH + H+ (R13444, EC 1.3.1.94). Catalysed by 3-oxo-5-alpha-steroid 4-dehydrogenase 3 / polyprenol reductase: 128698730.
* Dolichal => Dolichol. Dolichol + NADP+ <=> Dolichal + NADPH + H+ (R13403, EC 1.1.1.441). Catalysed by polyprenol dehydrogenase [NAD(P)H]: 128687282.

Interactions and regulation (reference wiring, genes placed by orthology):
* alpha-Man-Ib is linked to alpha-Man-Ia (relation type not given).
* alpha-Man-Ia is linked to Mgat1 (relation type not given).

This pathway is N-Glycan biosynthesis - Cherax quadricarinatus (Australian red claw crayfish).
KEGG pathway cqd00510
Class: Metabolism > Glycan biosynthesis and metabolism

Modules complete in this genome:
* N-glycan precursor trimming (M00073)
